Organism: Stieleria varia. Proteins placed by automatic annotation (unreviewed entries).

Sub-pathway: L-valine from pyruvate
Step 1 of 4: acetolactate synthase (EC 2.2.1.6). Genes: ilvB1 (Pla52n_63250, A0A5C5ZXN8), ilvH (Pla52n_34740, A0A5C6AWB8)
  2 pyruvate + H(+) = (2S)-2-acetolactate + CO2 [RHEA:25249]
Step 2 of 4: ketol-acid reductoisomerase (NADP(+)) (EC 1.1.1.86); ketol-acid reductoisomerase [NAD(P)(+)] (EC 1.1.1.383). Genes: ilvC (Pla52n_34720, A0A5C6ATT0)
  (2R)-2,3-dihydroxy-3-methylbutanoate + NADP(+) = (2S)-2-acetolactate + NADPH + H(+) [RHEA:22068]
  (2R,3R)-2,3-dihydroxy-3-methylpentanoate + NADP(+) = (S)-2-ethyl-2-hydroxy-3-oxobutanoate + NADPH + H(+) [RHEA:13493]
Step 3 of 4: dihydroxy-acid dehydratase (EC 4.2.1.9). Genes: ilvD_1 (Pla52n_31980, A0A5C6ASA4)
  (2R,3R)-2,3-dihydroxy-3-methylpentanoate = (S)-3-methyl-2-oxopentanoate + H2O [RHEA:27694]
  (2R)-2,3-dihydroxy-3-methylbutanoate = 3-methyl-2-oxobutanoate + H2O [RHEA:24809]
Step 4 of 4: branched-chain-amino-acid transaminase (EC 2.6.1.42). Genes: ilvE (Pla52n_53380, A0A5C6A563)
  L-leucine + 2-oxoglutarate = 4-methyl-2-oxopentanoate + L-glutamate [RHEA:18321]
  L-isoleucine + 2-oxoglutarate = (S)-3-methyl-2-oxopentanoate + L-glutamate [RHEA:24801]
  L-valine + 2-oxoglutarate = 3-methyl-2-oxobutanoate + L-glutamate [RHEA:24813]

Pathway: L-valine biosynthesis (amino-acid biosynthesis) in Stieleria varia.
